Proteasome - Rhodococcus antarcticus
KEGG pathway rant03050
Organism: Rhodococcus antarcticus (Prokaryotes > Bacteria > Actinomycetota > Rhodococcus)
Projected from a reference pathway through KEGG orthologs, so not all of it need apply to this organism.
Class: Genetic Information Processing > Folding, sorting and degradation

[Genes]
arc (RHODO2019_07880): proteasome ATPase [K13527]
prcA (RHODO2019_07920): proteasome subunit alpha [K03432; EC 3.4.25.1]
prcB (RHODO2019_07915): proteasome subunit beta [K03433; EC 3.4.25.1]
